L-isoleucine biosynthesis in Candidozyma pseudohaemuli

Class: Amino-acid biosynthesis. Proteins placed by automatic annotation (unreviewed entries).

Sub-pathway: 2-oxobutanoate from L-threonine
Step 1 of 1: threonine ammonia-lyase (EC 4.3.1.19). Genes: C7M61_000417 (A0A2P7YXR4)
  L-threonine = 2-oxobutanoate + NH4(+) [RHEA:22108]

Sub-pathway: L-isoleucine from 2-oxobutanoate
Step 1 of 4: acetolactate synthase (EC 2.2.1.6). Genes: C7M61_000897 (A0A2P7YZ32)
  2 pyruvate + H(+) = (2S)-2-acetolactate + CO2 [RHEA:25249]
Step 2 of 4: ketol-acid reductoisomerase (NADP(+)) (EC 1.1.1.86); ketol-acid reductoisomerase [NAD(P)(+)] (EC 1.1.1.383). Genes: C7M61_000159 (A0A2P7YX42)
  (2R)-2,3-dihydroxy-3-methylbutanoate + NADP(+) = (2S)-2-acetolactate + NADPH + H(+) [RHEA:22068]
  (2R,3R)-2,3-dihydroxy-3-methylpentanoate + NADP(+) = (S)-2-ethyl-2-hydroxy-3-oxobutanoate + NADPH + H(+) [RHEA:13493]
Step 3 of 4: dihydroxy-acid dehydratase (EC 4.2.1.9). Genes: C7M61_001770 (A0A2P7YVH2)
  (2R,3R)-2,3-dihydroxy-3-methylpentanoate = (S)-3-methyl-2-oxopentanoate + H2O [RHEA:27694]
  (2R)-2,3-dihydroxy-3-methylbutanoate = 3-methyl-2-oxobutanoate + H2O [RHEA:24809]

Not placed at a step:
Other members. Genes: C7M61_002969 (A0A2P7YR20)
